One subsystem of Lelliottia_amnigena_S10_bc10_testmultiplegenomes (TheMEMOLab/SalmonMicrobialGenomeAtlas_SMGA), a genome-scale metabolic model of Lelliottia amnigena: 13 reactions and 29 genes.
The model file names no subsystems; reactions are grouped by the subsystem or pathway that their identifiers have in BiGG, VMH, KEGG or MetaCyc, so a group may be only a fragment of its pathway.

reaction | equation | compartment | EC | gene rule | PMID
Acetyl phosphate phosphohydrolase | H2O + Acetyl phosphate → H+ + Phosphate + Acetate | cytosol | 3.6.1.7 | Lelliottia_amnigena_S10_bc10__testmultiplegenomes.RAST.CDS.4564 or Lelliottia_amnigena_S10_bc10__testmultiplegenomes.RAST.CDS.1665 or Lelliottia_amnigena_S10_bc10__testmultiplegenomes.RAST.CDS.1666 | -
S lactaldehyde NAD plus oxidoreductase | H2O + NAD+ + L-Lactaldehyde ⇌ 2 H+ + NADH + L-Lactate | cytosol | 1.2.1.-, 1.2.1.21, 1.2.1.22 | Lelliottia_amnigena_S10_bc10__testmultiplegenomes.RAST.CDS.2744 or (Lelliottia_amnigena_S10_bc10__testmultiplegenomes.RAST.CDS.5336 or Lelliottia_amnigena_S10_bc10__testmultiplegenomes.RAST.CDS.5337 or Lelliottia_amnigena_S10_bc10__testmultiplegenomes.RAST.CDS.5335) or Lelliottia_amnigena_S10_bc10__testmultiplegenomes.RAST.CDS.3028 | -
S Lactate ferricytochrome c 2 oxidoreductase | L-Lactate + 2 Ferricytochrome c-553 ⇌ 2 H+ + Pyruvate + 2 Ferrocytochrome c-553 | cytosol | 1.1.2.3 | Lelliottia_amnigena_S10_bc10__testmultiplegenomes.RAST.CDS.3010 | -
ATP pyruvate water phosphotransferase | ATP + H2O + Pyruvate → 3 H+ + Phosphate + AMP + Phosphoenolpyruvate | cytosol | 2.7.9.2 | Lelliottia_amnigena_S10_bc10__testmultiplegenomes.RAST.CDS.4920 or Lelliottia_amnigena_S10_bc10__testmultiplegenomes.RAST.CDS.4921 | -
phosphate oxaloacetate carboxy lyase adding phosphatephosphoenolpyruvate forming | H+ + Phosphate + Oxaloacetate ⇌ H2O + CO2 + Phosphoenolpyruvate | cytosol | 4.1.1.31 | Lelliottia_amnigena_S10_bc10__testmultiplegenomes.RAST.CDS.2685 or Lelliottia_amnigena_S10_bc10__testmultiplegenomes.RAST.CDS.2684 | -
Acetyl CoA formate C acetyltransferase | Pyruvate + CoA → Acetyl-CoA + Formate | cytosol | 2.3.1.54 | Lelliottia_amnigena_S10_bc10__testmultiplegenomes.RAST.CDS.4373 or Lelliottia_amnigena_S10_bc10__testmultiplegenomes.RAST.CDS.4490 or Lelliottia_amnigena_S10_bc10__testmultiplegenomes.RAST.CDS.4489 or Lelliottia_amnigena_S10_bc10__testmultiplegenomes.RAST.CDS.2120 | -
acetyl CoA glyoxylate C acetyltransferase thioester hydrolysing carboxymethyl forming | H2O + Acetyl-CoA + Glyoxylate → H+ + CoA + L-Malate | cytosol | 2.3.3.9, 4.1.3.2 | Lelliottia_amnigena_S10_bc10__testmultiplegenomes.RAST.CDS.3121 | -
S malate NAD plus oxidoreductase decarboxylating | NAD+ + L-Malate → CO2 + Pyruvate + NADH | cytosol | 1.1.1.38, 1.1.1.39 | Lelliottia_amnigena_S10_bc10__testmultiplegenomes.RAST.CDS.69 or Lelliottia_amnigena_S10_bc10__testmultiplegenomes.RAST.CDS.68 | -
Lactate NAD plus oxidoreductase | NAD+ + D-Lactate ⇌ H+ + Pyruvate + NADH | cytosol | 1.1.1.28 | Lelliottia_amnigena_S10_bc10__testmultiplegenomes.RAST.CDS.1016 or Lelliottia_amnigena_S10_bc10__testmultiplegenomes.RAST.CDS.5301 or Lelliottia_amnigena_S10_bc10__testmultiplegenomes.RAST.CDS.5302 | -
S Malate NADP plus oxidoreductaseoxaloacetate decarboxylating | NADP+ + L-Malate → CO2 + Pyruvate + NADPH | cytosol | 1.1.1.40 | Lelliottia_amnigena_S10_bc10__testmultiplegenomes.RAST.CDS.1298 or Lelliottia_amnigena_S10_bc10__testmultiplegenomes.RAST.CDS.1297 | -
S Malate acceptor oxidoreductase | H+ + FAD + L-Malate ⇌ Oxaloacetate + FADH2 | cytosol | 1.1.5.4 | Lelliottia_amnigena_S10_bc10__testmultiplegenomes.RAST.CDS.1099 | -
S Lactoylglutathione hydrolase | H2O + lgt_S → H+ + Reduced glutathione + D-Lactate | cytosol | 3.1.2.6 | Lelliottia_amnigena_S10_bc10__testmultiplegenomes.RAST.CDS.3753 or Lelliottia_amnigena_S10_bc10__testmultiplegenomes.RAST.CDS.3754 | -
S Lactoylglutathione methylglyoxal lyase isomerizing | lgt_S ⇌ Reduced glutathione + Methylglyoxal | cytosol | 4.4.1.5 | Lelliottia_amnigena_S10_bc10__testmultiplegenomes.RAST.CDS.4982 | -

Genes: Lelliottia_amnigena_S10_bc10__testmultiplegenomes.RAST.CDS.3010, Lelliottia_amnigena_S10_bc10__testmultiplegenomes.RAST.CDS.4920, Lelliottia_amnigena_S10_bc10__testmultiplegenomes.RAST.CDS.4921, Lelliottia_amnigena_S10_bc10__testmultiplegenomes.RAST.CDS.4373, Lelliottia_amnigena_S10_bc10__testmultiplegenomes.RAST.CDS.4490, Lelliottia_amnigena_S10_bc10__testmultiplegenomes.RAST.CDS.4489, Lelliottia_amnigena_S10_bc10__testmultiplegenomes.RAST.CDS.2120, Lelliottia_amnigena_S10_bc10__testmultiplegenomes.RAST.CDS.69, Lelliottia_amnigena_S10_bc10__testmultiplegenomes.RAST.CDS.68, Lelliottia_amnigena_S10_bc10__testmultiplegenomes.RAST.CDS.1298, Lelliottia_amnigena_S10_bc10__testmultiplegenomes.RAST.CDS.1297, Lelliottia_amnigena_S10_bc10__testmultiplegenomes.RAST.CDS.4564, Lelliottia_amnigena_S10_bc10__testmultiplegenomes.RAST.CDS.1665, Lelliottia_amnigena_S10_bc10__testmultiplegenomes.RAST.CDS.1666, Lelliottia_amnigena_S10_bc10__testmultiplegenomes.RAST.CDS.2685, Lelliottia_amnigena_S10_bc10__testmultiplegenomes.RAST.CDS.2684, Lelliottia_amnigena_S10_bc10__testmultiplegenomes.RAST.CDS.3121, Lelliottia_amnigena_S10_bc10__testmultiplegenomes.RAST.CDS.1016, Lelliottia_amnigena_S10_bc10__testmultiplegenomes.RAST.CDS.5301, Lelliottia_amnigena_S10_bc10__testmultiplegenomes.RAST.CDS.5302, Lelliottia_amnigena_S10_bc10__testmultiplegenomes.RAST.CDS.1099, Lelliottia_amnigena_S10_bc10__testmultiplegenomes.RAST.CDS.2744, Lelliottia_amnigena_S10_bc10__testmultiplegenomes.RAST.CDS.5336, Lelliottia_amnigena_S10_bc10__testmultiplegenomes.RAST.CDS.5337, Lelliottia_amnigena_S10_bc10__testmultiplegenomes.RAST.CDS.5335, Lelliottia_amnigena_S10_bc10__testmultiplegenomes.RAST.CDS.3028, Lelliottia_amnigena_S10_bc10__testmultiplegenomes.RAST.CDS.3753, Lelliottia_amnigena_S10_bc10__testmultiplegenomes.RAST.CDS.3754, Lelliottia_amnigena_S10_bc10__testmultiplegenomes.RAST.CDS.4982

Subsystem: Pyruvate metabolism